Pathway: Steroid biosynthesis - Marmota marmota marmota (Alpine marmot)
KEGG pathway mmma00100
Organism: Marmota marmota marmota (Alpine marmot) (Eukaryotes > Animals > Mammals > Rodents)
Derived from the reference map by orthology, which does not show that the pathway is active here.
Class: Metabolism > Lipid metabolism

Cholesterol biosynthesis, FPP => cholesterol (module M00101, complete in this genome)
(1) trans,trans-Farnesyl diphosphate => Presqualene diphosphate. 2 trans,trans-Farnesyl diphosphate <=> Diphosphate + Presqualene diphosphate (R00702, EC 2.5.1.21). Catalysed by farnesyl-diphosphate farnesyltransferase: Fdft1 (107153857).
(2) Presqualene diphosphate => Squalene. Presqualene diphosphate + NADPH + H+ <=> Diphosphate + Squalene + NADP+ (R02872, EC 2.5.1.21). Catalysed by farnesyl-diphosphate farnesyltransferase: Fdft1.
(3) Squalene => (S)-2,3-Epoxysqualene. Squalene + Oxygen + [Reduced NADPH---hemoprotein reductase] <=> (S)-2,3-Epoxysqualene + [Oxidized NADPH---hemoprotein reductase] + H2O (R02874, EC 1.14.14.17). Catalysed by squalene monooxygenase: Sqle (107142912).
(4) (S)-2,3-Epoxysqualene <=> Lanosterol (R03199, EC 5.4.99.7). Catalysed by lanosterol synthase: Lss (107136179).
(5) Lanosterol => 4,4-Dimethyl-5alpha-cholesta-8,14,24-trien-3beta-ol. Lanosterol + 3 [Reduced NADPH---hemoprotein reductase] + 3 Oxygen <=> 4,4-Dimethyl-5alpha-cholesta-8,14,24-trien-3beta-ol + Formate + 3 [Oxidized NADPH---hemoprotein reductase] + 4 H2O (R05640, EC 1.14.14.154). Catalysed by sterol 14alpha-demethylase: 107160045.
(6) 4,4-Dimethyl-5alpha-cholesta-8,14,24-trien-3beta-ol => 14-Demethyllanosterol. 14-Demethyllanosterol + NADP+ <=> 4,4-Dimethyl-5alpha-cholesta-8,14,24-trien-3beta-ol + NADPH + H+ (R05639, EC 1.3.1.70). Catalysed by Delta14-sterol reductase: Tm7sf2 (107136004); Delta14-sterol reductase (lamin-B receptor): Lbr (107140504).
(7) 14-Demethyllanosterol => 4alpha-Methylzymosterol-4-carboxylate. 14-Demethyllanosterol + 6 Ferrocytochrome b5 + 3 Oxygen + 6 H+ <=> 4alpha-Methylzymosterol-4-carboxylate + 6 Ferricytochrome b5 + 4 H2O (R07509, EC 1.14.18.9). Catalysed by methylsterol monooxygenase: Msmo1 (107142728), 107158918.
(8) 4alpha-Methylzymosterol-4-carboxylate => 3-Keto-4-methylzymosterol. 4alpha-Methylzymosterol-4-carboxylate + NADP+ <=> 3-Keto-4-methylzymosterol + NADPH + H+ + CO2 (R07494, EC 1.1.1.170). Catalysed by sterol-4alpha-carboxylate 3-dehydrogenase (decarboxylating): 107141590, Nsdhl (107152507).
(9) 3-Keto-4-methylzymosterol => 4alpha-Methylzymosterol. 3-Keto-4-methylzymosterol + NADPH + H+ <=> 4alpha-Methylzymosterol + NADP+ (R07495, EC 1.1.1.270). Catalysed by 17beta-estradiol 17-dehydrogenase / 3beta-hydroxysteroid 3-dehydrogenase: Hsd17b7 (107147446).
(10) 4alpha-Methylzymosterol => 4alpha-Carboxy-5alpha-cholesta-8,24-dien-3beta-ol. 4alpha-Methylzymosterol + 6 Ferrocytochrome b5 + 3 Oxygen + 6 H+ <=> 4alpha-Carboxy-5alpha-cholesta-8,24-dien-3beta-ol + 6 Ferricytochrome b5 + 4 H2O (R12403, EC 1.14.18.9). Catalysed by methylsterol monooxygenase: Msmo1, 107158918.
(11) 4alpha-Carboxy-5alpha-cholesta-8,24-dien-3beta-ol => Zymosterone. 4alpha-Carboxy-5alpha-cholesta-8,24-dien-3beta-ol + NADP+ <=> Zymosterone + NADPH + H+ + CO2 (R12404, EC 1.1.1.170). Catalysed by sterol-4alpha-carboxylate 3-dehydrogenase (decarboxylating): 107141590, Nsdhl.
(12) Zymosterone => Zymosterol. Zymosterone + NADPH + H+ <=> Zymosterol + NADP+ (R12405, EC 1.1.1.270). Catalysed by 17beta-estradiol 17-dehydrogenase / 3beta-hydroxysteroid 3-dehydrogenase: Hsd17b7.
(13) Zymosterol <=> 5alpha-Cholest-8-en-3beta-ol. Zymosterol + NADPH + H+ <=> 5alpha-Cholest-8-en-3beta-ol + NADP+ (R07498, EC 1.3.1.72). Catalysed by Delta24-sterol reductase: Dhcr24 (107141728).
(14) 5alpha-Cholest-8-en-3beta-ol => Lathosterol. Lathosterol <=> 5alpha-Cholest-8-en-3beta-ol (R03353, EC 5.3.3.5). Catalysed by cholestenol Delta-isomerase: Ebp (107159839).
(15) Lathosterol => 7-Dehydrocholesterol. Lathosterol + 2 Ferrocytochrome b5 + Oxygen + 2 H+ <=> 7-Dehydrocholesterol + 2 Ferricytochrome b5 + 2 H2O (R07215, EC 1.14.19.20). Catalysed by Delta7-sterol 5-desaturase: Sc5d (107145756).
(16) 7-Dehydrocholesterol => Cholesterol. Cholesterol + NAD+ <=> 7-Dehydrocholesterol + NADH + H+ (R01451, EC 1.3.1.21). Catalysed by 7-dehydrocholesterol reductase: Dhcr7 (107157052). Alternatively: Cholesterol + NADP+ <=> 7-Dehydrocholesterol + NADPH + H+ (R01456, EC 1.3.1.21). Catalysed by 7-dehydrocholesterol reductase: Dhcr7.

Cholecalciferol biosynthesis (module M00103, complete in this genome)
(1) 7-Dehydrocholesterol => Vitamin D3. 7-Dehydrocholesterol + hn <=> Vitamin D3 (R03311). Non-enzymatic.
(2) Vitamin D3 => Calcidiol. Calcidiol + [Oxidized NADPH---hemoprotein reductase] + H2O <=> Vitamin D3 + [Reduced NADPH---hemoprotein reductase] + Oxygen (R03611, EC 1.14.14.24). Catalysed by vitamin D 25-hydroxylase: 107135669.
(3) Calcidiol => Calcitriol. Calcidiol + 2 Reduced adrenal ferredoxin + 2 H+ + Oxygen <=> Calcitriol + Oxidized adrenal ferredoxin + H2O (R03610, EC 1.14.15.18). Catalysed by calcidiol 1-monooxygenase (25-hydroxyvitamin D3 1alpha-hydroxylase): 107140112.

Further reactions
* Obtusifoliol => 4alpha-Methyl-5alpha-ergosta-8,14,24(28)-trien-3beta-ol. Obtusifoliol + 3 [Reduced NADPH---hemoprotein reductase] + 3 Oxygen <=> 4alpha-Methyl-5alpha-ergosta-8,14,24(28)-trien-3beta-ol + Formate + 3 [Oxidized NADPH---hemoprotein reductase] + 4 H2O (R05731, EC 1.14.14.154). Catalysed by sterol 14alpha-demethylase: 107160045.
* 4alpha-Methyl-5alpha-ergosta-8,14,24(28)-trien-3beta-ol => 4alpha-Methylfecosterol. 4alpha-Methyl-5alpha-ergosta-8,14,24(28)-trien-3beta-ol + NADPH + H+ <=> 4alpha-Methylfecosterol + NADP+ (R07483, EC 1.3.1.70). Catalysed by Delta14-sterol reductase: Tm7sf2.
* 4alpha-Methylfecosterol <=> 24-Methylenelophenol (R07484, EC 5.3.3.5). Catalysed by cholestenol Delta-isomerase: Ebp.
* Delta7-Avenasterol => 5-Dehydroavenasterol. Delta7-Avenasterol + 2 Ferrocytochrome b5 + Oxygen + 2 H+ <=> 5-Dehydroavenasterol + 2 Ferricytochrome b5 + 2 H2O (R07486, EC 1.14.19.20). Catalysed by Delta7-sterol 5-desaturase: Sc5d.
* 5-Dehydroavenasterol <=> Isofucosterol (R07487, EC 1.3.1.21). Catalysed by 7-dehydrocholesterol reductase: Dhcr7.
* Isofucosterol => beta-Sitosterol. Isofucosterol + NADPH + H+ <=> beta-Sitosterol + NADP+ (R07488, EC 1.3.1.-). Catalysed by Delta24-sterol reductase: Dhcr24.
* Episterol => 5-Dehydroepisterol. Episterol + 2 Ferrocytochrome b5 + Oxygen + 2 H+ <=> 5-Dehydroepisterol + 2 Ferricytochrome b5 + 2 H2O (R07491, EC 1.14.19.20). Catalysed by Delta7-sterol 5-desaturase: Sc5d.
* 5-Dehydroepisterol <=> 24-Methylenecholesterol (R07492, EC 1.3.1.21). Catalysed by 7-dehydrocholesterol reductase: Dhcr7.
* 24-Methylenecholesterol => Campesterol. 24-Methylenecholesterol + NADPH + H+ <=> Campesterol + NADP+ (R07493, EC 1.3.1.-). Catalysed by Delta24-sterol reductase: Dhcr24.
* Episterol => 5,7,24(28)-Ergostatrienol. Episterol + 2 Ferrocytochrome b5 + Oxygen + 2 H+ <=> 5,7,24(28)-Ergostatrienol + 2 Ferricytochrome b5 + 2 H2O (R07505). Catalysed by Delta7-sterol 5-desaturase: Sc5d.
* 24-Methylenecholesterol => 24-epi-Campesterol. 24-Methylenecholesterol + NADPH + H+ <=> 24-epi-Campesterol + NADP+ (R11096, EC 1.3.1.-). Catalysed by Delta24-sterol reductase: Dhcr24.
* Lanosterol <=> 24,25-Dihydrolanosterol. Lanosterol + NADPH + H+ <=> 24,25-Dihydrolanosterol + NADP+ (R03689, EC 1.3.1.72). Catalysed by Delta24-sterol reductase: Dhcr24.
* Lanosterol => 4,4-Dimethyl-5alpha-cholesta-8,14,24-trien-3beta-ol. Lanosterol + 6 Reduced ferredoxin + 6 H+ + 3 Oxygen <=> 4,4-Dimethyl-5alpha-cholesta-8,14,24-trien-3beta-ol + Formate + 6 Oxidized ferredoxin + 4 H2O (R12323, EC 1.14.15.36). Catalysed by sterol 14alpha-demethylase: 107160045.
* 14-Demethyllanosterol <=> 4,4-Dimethyl-5alpha-cholesta-8-en-3beta-ol. 14-Demethyllanosterol + NADPH + H+ <=> 4,4-Dimethyl-5alpha-cholesta-8-en-3beta-ol + NADP+ (R07499, EC 1.3.1.72). Catalysed by Delta24-sterol reductase: Dhcr24.
* Zymosterol <=> 5alpha-Cholesta-7,24-dien-3beta-ol (R04804, EC 5.3.3.5). Catalysed by cholestenol Delta-isomerase: Ebp.
* 7-Dehydrodesmosterol <=> 7-Dehydrocholesterol. 7-Dehydrodesmosterol + NADPH + H+ <=> 7-Dehydrocholesterol + NADP+ (R07507, EC 1.3.1.72). Catalysed by Delta24-sterol reductase: Dhcr24.
* Lathosterol <=> 5alpha-Cholesta-7,24-dien-3beta-ol. Lathosterol + NADP+ <=> 5alpha-Cholesta-7,24-dien-3beta-ol + NADPH + H+ (R05703, EC 1.3.1.72). Catalysed by Delta24-sterol reductase: Dhcr24.
* Cholesterol <=> Desmosterol. Cholesterol + NADP+ <=> Desmosterol + H+ + NADPH (R01457, EC 1.3.1.72). Catalysed by Delta24-sterol reductase: Dhcr24.
* Cholesterol <=> Cholesterol ester. Acyl-CoA + Cholesterol <=> CoA + Cholesterol ester (R01461, EC 2.3.1.26). Catalysed by sterol O-acyltransferase: Soat1 (107147338), Soat2 (107148797).
* Cholesterol ester => Cholesterol. Cholesterol ester + H2O <=> Cholesterol + Fatty acid (R01462, EC 3.1.1.13). Catalysed by lysosomal acid lipase/cholesteryl ester hydrolase: Lipa (107154461); bile salt-stimulated lipase: Cel (107152156).
* Calcidiol => Secalciferol. Calcidiol + 2 Reduced adrenal ferredoxin + 2 H+ + Oxygen <=> Secalciferol + 2 Oxidized adrenal ferredoxin + H2O (R09516, EC 1.14.15.16). Catalysed by vitamin D3 24-hydroxylase: 107137340.
* Calcitriol => Calcitetrol. Calcitriol + 2 Reduced adrenal ferredoxin + 2 H+ + Oxygen <=> Calcitetrol + 2 Oxidized adrenal ferredoxin + H2O (R09515, EC 1.14.15.16). Catalysed by vitamin D3 24-hydroxylase: 107137340.

Modules complete in this genome
* Cholecalciferol biosynthesis (M00103)
* Cholesterol biosynthesis, FPP => cholesterol (M00101)
